A KEGG organism pathway
Organism: Amycolatopsis nalaikhensis (Prokaryotes > Bacteria > Actinomycetota > Amycolatopsis)
Genes are placed on KEGG's reference pathway by orthology. The organism may not use every step.
Only part of this genome's gene assignments is listed here.

[Reaction sequence 1 (genes listed for only part of it)]
Step 1: D-Glucose 1-phosphate => dTDP-glucose. dTTP + D-Glucose 1-phosphate <=> Diphosphate + dTDP-glucose (R02328, EC 2.7.7.24). Catalysed by glucose-1-phosphate thymidylyltransferase: rfbA (QP939_09505).
Step 2: dTDP-glucose => dTDP-4-oxo-6-deoxy-D-glucose. dTDP-glucose <=> dTDP-4-oxo-6-deoxy-D-glucose + H2O (R06513, EC 4.2.1.46). Catalysed by dTDP-glucose 4,6-dehydratase: rfbB (QP939_07515).
Step 3: dTDP-4-oxo-6-deoxy-D-glucose => dTDP-4-dehydro-beta-L-rhamnose. Reaction R06514.
Step 4: dTDP-4-dehydro-beta-L-rhamnose => dTDP-L-rhamnose. dTDP-L-rhamnose + NADP+ <=> dTDP-4-dehydro-beta-L-rhamnose + NADPH + H+ (R02777, EC 1.1.1.133). Catalysed by dTDP-4-dehydrorhamnose reductase: rfbD (QP939_07510).

[Further reactions]
myo-Inositol => 2,4,6/3,5-Pentahydroxycyclohexanone. myo-Inositol + NAD+ <=> 2,4,6/3,5-Pentahydroxycyclohexanone + NADH + H+ (R01183, EC 1.1.1.18). Catalysed by myo-inositol 2-dehydrogenase / D-chiro-inositol 1-dehydrogenase: QP939_01380.

This pathway is Streptomycin biosynthesis - Amycolatopsis nalaikhensis.
KEGG pathway anw00521
Class: Metabolism > Biosynthesis of other secondary metabolites

[Modules complete in this genome]
dTDP-L-Rha biosynthesis, Glc-1P => dTDP-L-Rha (M00793)
